Organism: Marinomonas profundi. Proteins placed by automatic annotation (unreviewed entries).

Other members. Genes: lspA (HGG82_13955, A0A847QXV9), lspA (HGG82_15705, A0A847QZX9)

Pathway: lipoprotein biosynthesis (signal peptide cleavage) (protein modification) in Marinomonas profundi.
